Regulon: Tp7g16130 targets
Species: Thellungiella parvula
Database: PlantRegMap
Method: promoter scan with the factor's binding motif, no further support

Genes with the motif in their promoter (213):
Tp2g09920, Tp1g26050, Tp6g28980, Tp4g02460, Tp1g20290, Tp4g27000, Tp1g02530, Tp7g22230, Tp3g07560, Tp7g12920, Tp2g04020, Tp1g26790, Tp6g19920, Tp1g27490, Tp1g18270, Tp6g13540, Tp6g38810, Tp1g20990, Tp6g05510, Tp7g24260, Tp1g00940, Tp6g30540, Tp5g10120, Tp4g02510, Tp6g04530,
Tp1g26780, Tp1g08500, Tp3g15490, Tp7g23760, Tp1g15250, Tp7g17660, Tp4g12670, Tp6g13590, Tp4g00710, Tp7g01680, Tp4g11900, Tp5g32200, Tp2g08900, Tp1g13320, Tp1g24760, Tp1g08340, Tp6g09710, Tp2g09280, Tp1g41860, Tp7g27320, Tp2g27640, Tp4g21010, Tp5g10460, Tp7g10910, Tp7g12930,
Tp7g32220, Tp7g00820, Tp1g22660, Tp3g14270, Tp2g27170, Tp1g22340, Tp2g10840, Tp1g36620, Tp2g25310, Tp2g04400, Tp3g09560, Tp5g25510, Tp5g30060, Tp5g07860, Tp6g32990, Tp1g16720, Tp3g33730, Tp4g22710, Tp1g01940, Tp3g06370, Tp1g22580, Tp2g18680, Tp6g13470, Tp1g12610, Tp2g26470,
Tp2g19010, Tp4g24330, Tp5g13170, Tp6g19550, Tp5g29060, Tp6g11820, Tp1g23610, Tp4g12710, Tp4g12950, Tp4g13830, Tp5g14930, Tp4g23730, Tp6g31750, Tp3g02610, Tp6g13020, Tp7g17610, Tp2g20610, Tp5g05870, Tp3g00400, Tp1g29890, Tp6g30750, Tp6g38900, Tp1g27970, Tp2g05520, Tp3g00060,
Tp2g25130, Tp6g31700, Tp7g08980, Tp4g14920, Tp5g06610, Tp4g03720, Tp6g00450, Tp2g14310, Tp6g33210, Tp1g11430, Tp3g17320, Tp2g15470, Tp1g29420, Tp1g37700, Tp6g34370, Tp7g03910, Tp1g15270, Tp3g08540, Tp1g19230, Tp6g38770, Tp7g31400, Tp6g36810, Tp4g10020, Tp2g03610, Tp1g04380,
Tp1g07200, Tp1g27880, Tp5g32240, Tp5g28830, Tp5g09280, Tp2g03830, Tp6g40700, Tp1g15650, Tp6g09220, Tp3g02620, Tp3g06810, Tp6g24210, Tp7g27820, Tp1g18770, Tp3g13730, Tp5g14780, Tp2g18520, Tp3g10440, Tp1g35580, Tp6g32140, Tp3g28350, Tp4g02750, Tp3g30980, Tp7g06570, Tp4g03670,
Tp1g00950, Tp7g20810, Tp4g05930, Tp5g05900, Tp3g11290, Tp1g37280, Tp2g26300, Tp2g28510, Tp4g23600, Tp5g19750, Tp1g37260, Tp6g13600, Tp1g08210, Tp6g19540, Tp1g31990, Tp7g23770, Tp2g03500, Tp3g00070, Tp7g27370, Tp6g20140, Tp4g24870, Tp2g27290, Tp5g33380, Tp2g19540, Tp3g10100,
Tp6g07440, Tp2g15840, Tp5g08380, Tp7g36080, Tp2g00610, Tp6g25890, Tp6g12580, Tp1g12190, Tp5g29930, Tp6g36140, Tp5g07460, Tp4g10800, Tp7g36700, Tp1g00360, Tp4g16390, Tp6g19930, Tp2g00220, Tp1g38100, Tp1g27620, Tp6g37510, Tp4g02990, Tp5g00380, Tp6g39670, Tp4g26590, Tp3g13060,
Tp4g11920, Tp4g25680, Tp6g26610, Tp5g33460, Tp1g08370, Tp5g05570, Tp6g04930, Tp7g04400, Tp1g21020, Tp1g05390, Tp3g05470, Tp7g13140, Tp2g06230
